Lysine metabolism in Perlucidibaca aquatica BK296
Subsystem of EMBL GEMs Perlucidibaca aquatica BK296, a genome-scale metabolic model of Perlucidibaca aquatica BK296. It holds 16 reactions and 5 genes.
The model file names no subsystems; reactions are grouped by the subsystem or pathway that their identifiers have in BiGG, VMH, KEGG or MetaCyc, so a group may be only a fragment of its pathway.

reaction | equation | compartment | EC | gene rule | PMID
Lysine oxygenase | L-Lysine + O2 -> CO2 + H+ + H2O + 5-Aminopentanamide | cytosol | 1.13.12.2 | - | -
APENTAMAH | H2O + 5-Aminopentanamide -> 5-Aminopentanoate + Ammonia | cytosol | 3.5.1.30 | - | -
5-aminopentanoate:2-oxoglutarate aminotransferase | 2-Oxoglutarate + 5-Aminopentanoate <-> L-Glutamate + 5-Oxopentanoate | cytosol | 2.6.1.48 | - | -
2 aminoadipate transaminase | L-Glutamate + 2 Oxoadipate <-> 2-Oxoglutarate + L 2 Aminoadipate | cytosol | 2.6.1.39 | - | -
Glutarate-semialdehyde:NAD+ oxidoreductase | H2O + Nicotinamide adenine dinucleotide + 5-Oxopentanoate -> 2 H+ + Nicotinamide adenine dinucleotide - reduced + Glutarate | cytosol | 1.2.1.20 | WP_068859772.1 or WP_068860109.1 | -
Glutaryl-CoA synthetase | ATP + Coenzyme A + Glutarate -> ADP + Phosphate + Glutaryl-CoA | cytosol | 6.2.1.6 | WP_068858535.1 | -
Glutaryl-CoA dehydrogenase (citosol) | Flavin adenine dinucleotide oxidized + H+ + Glutaryl-CoA -> Crotonoyl-CoA + CO2 + Flavin adenine dinucleotide reduced | cytosol | 1.3.99.7 | - | -
Lysine racemase | L-Lysine <-> D-Lysine | cytosol | 5.1.1.9 | - | -
D Lysinepyruvate aminotransferase | Pyruvate + D-Lysine <-> D-Alanine + 6-Amino-2-oxohexanoate | cytosol | - | - | -
PPD2CSPp spontaneous cyclization reaction | 6-Amino-2-oxohexanoate <-> H2O + Delta1-Piperideine-2-carboxylate | cytosol | - | - | -
L PipecolateNADP 2 oxidoreductase | H+ + Nicotinamide adenine dinucleotide phosphate - reduced + Delta1-Piperideine-2-carboxylate -> Nicotinamide adenine dinucleotide phosphate + L-Pipecolate | cytosol | 1.5.1.21 | - | -
L Pipecolateoxygen 1 6 oxidoreductase | O2 + L-Pipecolate -> H+ + Hydrogen peroxide + 2,3,4,5-Tetrahydropyridine-2-carboxylate | cytosol | 1.5.3.7 | - | -
AAPSAS | H+ + H2O + 2,3,4,5-Tetrahydropyridine-2-carboxylate <-> L 2 Aminoadipate 6 semialdehyde | cytosol | 1.2.1.31, 1.4.1.18 | - | -
L-aminoadipate-semialdehyde dehydrogenase (NADH) | H2O + Nicotinamide adenine dinucleotide + L 2 Aminoadipate 6 semialdehyde -> 2 H+ + Nicotinamide adenine dinucleotide - reduced + L 2 Aminoadipate | cytosol | 1.2.1.31 | - | -
2 Oxoadipatelipoamde 2 oxidoreductase decarboxylating and acceptor succinylating | H+ + 2 Oxoadipate + Lipoamide -> CO2 + S-Glutaryldihydrolipoamide | cytosol | 1.2.4.2 | WP_068858528.1 | -
Glutaryl CoAdihydrolipoamide S succinyltransferase | Coenzyme A + S-Glutaryldihydrolipoamide -> Dihydrolipoamide + Glutaryl-CoA | cytosol | 2.3.1.61 | WP_068858526.1 | -